EMBL GEMs Rickettsia amblyommatis Ac37: Nucleotide Salvage Pathway
Organism: Rickettsia amblyommatis Ac37
42 reactions and 16 genes.
The model file names no subsystems; reactions are grouped by the subsystem or pathway that their identifiers have in BiGG, VMH, KEGG or MetaCyc, so a group may be only a fragment of its pathway.

reaction | equation | compartment | EC | gene rule | PMID
Adenine deaminase | Adenine + H+ + H2O => Hypoxanthine + Ammonium | cytosol | 3.5.4.2 | - | -
Adenylate kinase | AMP + ATP <=> 2 ADP | cytosol | 2.7.4.3 | WP_014392620.1 | -
Adentylate kinase (GTP) | AMP + GTP <=> ADP + GDP | cytosol | 2.7.4.4 | WP_014392620.1 | -
Adentylate kinase (ITP) | AMP + ITP <=> ADP + IDP | cytosol | - | WP_014392620.1 | -
Adenylate cyclase | ATP => CAMP + Diphosphate | cytosol | 4.6.1.1 | - | -
3',5'-cyclic-nucleotide phosphodiesterase | CAMP + H2O => AMP + H+ | cytosol | 3.1.4.53 | WP_053350940.1 | -
Adenosine kinase | Adenosine + ATP => ADP + AMP + H+ | cytosol | 2.7.1.74 | WP_014392620.1 | -
Cytidylate kinase (CMP) | ATP + CMP <=> ADP + CDP | cytosol | 2.7.4.25 | WP_014392517.1 or WP_053350907.1 | -
Nucleoside-diphosphate kinase (ATP:CDP) | ATP + CDP <=> ADP + CTP | cytosol | 2.7.4.6 | WP_010420526.1 | -
Nucleoside triphosphate pyrophosphorylase (ctp) | CTP + H2O => CMP + H+ + Diphosphate | cytosol | 3.6.1.8 | WP_014392485.1 | -
Ribonucleoside-diphosphate reductase (CDP) | CDP + Reduced thioredoxin => DCDP + H2O + Oxidized thioredoxin | cytosol | 1.17.4.1 | WP_014392260.1 | -
Cytidylate kinase (dCMP) | ATP + DCMP <=> ADP + DCDP | cytosol | 2.7.4.25 | WP_014392517.1 or WP_053350907.1 | -
Nucleoside-diphosphate kinase (ATP:dCDP) | ATP + DCDP <=> ADP + DCTP | cytosol | 2.7.4.6 | WP_010420526.1 | -
DCTP deaminase | DCTP + H+ + H2O => DUTP + Ammonium | cytosol | 3.5.4.13 | WP_010420471.1 | -
DUTP diphosphatase | DUTP + H2O => DUMP + H+ + Diphosphate | cytosol | 3.6.1.23 | WP_014392485.1 or WP_045800292.1 | -
Uridylate kinase (dUMP) | ATP + DUMP <=> ADP + DUDP | cytosol | 2.7.4.9 | WP_014392666.1 or WP_053350907.1 | -
Nucleoside-diphosphate kinase (ATP:dUDP) | ATP + DUDP <=> ADP + DUTP | cytosol | 2.7.4.6 | WP_010420526.1 | -
Nucleoside triphosphate pyrophosphorylase (dctp) | DCTP + H2O => DCMP + H+ + Diphosphate | cytosol | 3.6.1.65 | WP_014392485.1 | -
Diguanylate cyclase | 2 GTP => 2 Diphosphate + Cyclic diguanosine monophosphate | cytosol | - | WP_014391821.1 or WP_014391966.1 or WP_053350940.1 or WP_053351027.1 | -
Deoxyuridine kinase (ATP:Deoxyuridine) | ATP + Deoxyuridine => ADP + DUMP + H+ | cytosol | 2.7.1.21 | - | -
GTP diphosphohydrolase | GTP + 2 H2O => GMP + 2 H+ + 2 Phosphate | cytosol | 3.6.1.5 | WP_053351065.1 | -
Guanylate kinase (GMP:ATP) | ATP + GMP <=> ADP + GDP | cytosol | 2.7.4.8 | WP_045800069.1 | -
Linear diguanylate phosphodiesterase | H2O + 5-Phosphoguanylyl(3->5)guanosine => 2 GMP + H+ | cytosol | - | - | -
Nucleoside-diphosphate kinase (ATP:GDP) | ATP + GDP <=> ADP + GTP | cytosol | 2.7.4.6 | WP_010420526.1 | -
Nucleoside-diphosphate kinase (ATP:UDP) | ATP + UDP <=> ADP + UTP | cytosol | 2.7.4.6 | WP_010420526.1 | -
Nucleoside triphosphate pyrophosphorylase (utp) | H2O + UTP => H+ + Diphosphate + UMP | cytosol | 3.6.1.8 | WP_014392485.1 | -
UMP kinase | ATP + UMP <=> ADP + UDP | cytosol | 2.7.4.4 | WP_014392517.1 or WP_053350907.1 | -
Nucleoside triphosphate pyrophosphorylase (gtp) | GTP + H2O => GMP + H+ + Diphosphate | cytosol | 3.6.1.8 | WP_014392485.1 | -
Nucleoside triphosphate pyrophosphorylase (atp) | ATP + H2O => AMP + H+ + Diphosphate | cytosol | 3.6.1.8 | WP_014392485.1 | -
Ribonucleoside-diphosphate reductase (ADP) | ADP + Reduced thioredoxin => DADP + H2O + Oxidized thioredoxin | cytosol | 1.17.4.1 | WP_014392260.1 | -
Deoxyadenylate kinase | ATP + DAMP <=> ADP + DADP | cytosol | 2.7.4.3 | WP_014392620.1 | -
Nucleoside-diphosphate kinase (ATP:dADP) | ATP + DADP <=> ADP + DATP | cytosol | 2.7.4.6 | WP_010420526.1 | -
Nucleoside triphosphate pyrophosphorylase (datp) | DATP + H2O => DAMP + H+ + Diphosphate | cytosol | 3.6.1.19 | WP_014392485.1 | -
Ribonucleoside-diphosphate reductase (GDP) | GDP + Reduced thioredoxin => DGDP + H2O + Oxidized thioredoxin | cytosol | 1.17.4.1 | WP_014392260.1 | -
Deoxyguanylate kinase (dGMP:ATP) | ATP + DGMP <=> ADP + DGDP | cytosol | 2.7.4.8 | WP_045800069.1 | -
Nucleoside-diphosphate kinase (ATP:dGDP) | ATP + DGDP <=> ADP + DGTP | cytosol | 2.7.4.6 | WP_010420526.1 | -
Nucleoside triphosphate pyrophosphorylase (dgtp) | DGTP + H2O => DGMP + H+ + Diphosphate | cytosol | 3.6.1.19 | WP_014392485.1 | -
Nucleoside triphosphate tripolyhydrolase | DGTP + H2O => Deoxyguanosine + Inorganic triphosphate | cytosol | 3.1.5.1 | WP_014391779.1 | -
Ribonucleoside-diphosphate reductase (UDP) | Reduced thioredoxin + UDP => DUDP + H2O + Oxidized thioredoxin | cytosol | 1.17.4.1 | WP_014392260.1 | -
DTMP kinase | ATP + DTMP <=> ADP + DTDP | cytosol | 2.7.4.9 | WP_014392666.1 | -
Nucleoside-diphosphate kinase (ATP:dTDP) | ATP + DTDP <=> ADP + DTTP | cytosol | 2.7.4.6 | WP_010420526.1 | -
Nucleoside triphosphate pyrophosphorylase (dttp) | DTTP + H2O => DTMP + H+ + Diphosphate | cytosol | 3.6.1.19 | WP_014392485.1 | -